Organism: Pan troglodytes

Ligands in cell-cell communication lists:
[this receptor] (Protocadherin beta-14): listed by ConnectomeDB2025; inferred from the human pair; PMID 25171406

Receptor: PCDHB14
Protein name: Protocadherin beta-14